MapMan bin: Vesicle trafficking > endocytic trafficking > ESCRT-mediated sorting > ESCRT-III complex
Species: Trifolium pratense
Database: MapMan bin assignment (PLAZA 5.0)
Identifier: 22.4.1.3
Parent bin: Vesicle trafficking > endocytic trafficking > ESCRT-mediated sorting
Child terms with annotated genes: Vesicle trafficking > endocytic trafficking > ESCRT-mediated sorting > ESCRT-III complex > component VPS20 (2); Vesicle trafficking > endocytic trafficking > ESCRT-mediated sorting > ESCRT-III complex > component VPS32/SNF7 (6); Vesicle trafficking > endocytic trafficking > ESCRT-mediated sorting > ESCRT-III complex > component VPS2/CHMP2 (5); Vesicle trafficking > endocytic trafficking > ESCRT-mediated sorting > ESCRT-III complex > component VPS24 (2); Vesicle trafficking > endocytic trafficking > ESCRT-mediated sorting > ESCRT-III complex > associated component VPS46/CHMP1 (1); Vesicle trafficking > endocytic trafficking > ESCRT-mediated sorting > ESCRT-III complex > associated component VPS60 (1); Vesicle trafficking > endocytic trafficking > ESCRT-mediated sorting > ESCRT-III complex > associated component FREE1 (1); Vesicle trafficking > endocytic trafficking > ESCRT-mediated sorting > ESCRT-III complex > regulatory component PROS (1)

Vesicle trafficking > endocytic trafficking > ESCRT-mediated sorting > ESCRT-III complex > component VPS20 (2):
TPR.G24222, TPR.G33552

Vesicle trafficking > endocytic trafficking > ESCRT-mediated sorting > ESCRT-III complex > component VPS32/SNF7 (6):
TPR.G15296, TPR.G18788, TPR.G26920, TPR.G39333, TPR.G40291, TPR.G9320

Vesicle trafficking > endocytic trafficking > ESCRT-mediated sorting > ESCRT-III complex > component VPS2/CHMP2 (5):
TPR.G35711, TPR.G22665, TPR.G9198, TPR.G31545, TPR.G7396

Vesicle trafficking > endocytic trafficking > ESCRT-mediated sorting > ESCRT-III complex > component VPS24 (2):
- TPR.G21105
- TPR.G25654

Vesicle trafficking > endocytic trafficking > ESCRT-mediated sorting > ESCRT-III complex > associated component VPS46/CHMP1 (1):
TPR.G37171

Vesicle trafficking > endocytic trafficking > ESCRT-mediated sorting > ESCRT-III complex > associated component VPS60 (1):
- TPR.G37809

Vesicle trafficking > endocytic trafficking > ESCRT-mediated sorting > ESCRT-III complex > associated component FREE1 (1):
TPR.G38138

Vesicle trafficking > endocytic trafficking > ESCRT-mediated sorting > ESCRT-III complex > regulatory component PROS (1):
TPR.G29991
